superpathway of phospholipid biosynthesis II (plants)

Organism: Ostreococcus lucimarinus
Source: OlucimarinusCyc enzyme list, placed on PMN pathways by enzyme name (computationally predicted pathway/genome database)

Reactions in order:
[CDP-diacylglycerol biosynthesis I]
1. glycerone phosphate + NAD(P)H + H+ => sn-glycerol 3-phosphate + NAD(P)+ (EC 1.1.1.94; GLYC3PDEHYDROGBIOSYN-RXN)
   no enzyme is linked to this step in the database
2. an acyl-CoA + sn-glycerol 3-phosphate => a 2-lysophosphatidate + coenzyme A (EC 2.3.1.15; RXN-1381)
   enzyme: acyl-CoA:sn-glycerol-3-phosphate 1-O-acyltransferase, encoded by GENEWISE_EXT.C_CHR_160282, EUGENE.0200010222, EUGENE1.1.0200012220
3. an acyl-CoA + a 2-lysophosphatidate => a phosphatidate + coenzyme A (EC 2.3.1.51; RXN-1623)
   enzyme: acyl-CoA:1-acyl-sn-glycerol-3-phosphate 2-O-acyltransferase, encoded by EUGENE.1400010375, EUGENE.0700010341
4. CTP + a phosphatidate + H+ => a CDP-diacylglycerol + diphosphate (EC 2.7.7.41; CDPDIGLYSYN-RXN)
   enzyme: CTP:phosphatidate cytidyltransferase, encoded by E_GWEUK.4.333.1, EUGENE.0700010078, EUGENE.0700010138
[phosphatidylglycerol biosynthesis II (non-plastidic)]
5. a CDP-diacylglycerol + sn-glycerol 3-phosphate => CMP + a phosphatidylglycerophosphate + H+ (EC 2.7.8.5; PHOSPHAGLYPSYN-RXN)
   enzyme: phosphatidylglycerophosphate synthase, encoded by E_GWEUK.12.267.1
6. a phosphatidylglycerophosphate + H2O => a phosphatidylglycerol + phosphate (EC 3.1.3.27; PGPPHOSPHA-RXN)
   enzyme: phosphatidylglycerophosphatase, encoded by GWEUK.14.252.1
[CDP-diacylglycerol biosynthesis II]
7. an acyl-[acyl-carrier protein] + sn-glycerol 3-phosphate => a 2-lysophosphatidate + a soluble [acyl-carrier protein] (EC 2.3.1.15; RXN-10462)
   enzyme: acyl-acp:sn-glycerol-3-phosphate 1-O-acyltransferase, encoded by GENEWISE_EXT.C_CHR_160282, EUGENE.0200010222, EUGENE1.1.0200012220
   follows step 1
8. a 2-lysophosphatidate + an acyl-[acyl-carrier protein] => a phosphatidate + a soluble [acyl-carrier protein] (EC 2.3.1.51; 1-ACYLGLYCEROL-3-P-ACYLTRANSFER-RXN)
   no enzyme is linked to this step in the database
[phosphatidylethanolamine biosynthesis II]
9. H+ + L-serine => ethanolamine + CO2 (EC 4.1.1; RXN-5641)
   no enzyme is linked to this step in the database
10. ethanolamine + ATP => H+ + O-phosphoethanolamine + ADP (EC 2.7.1.82; ETHANOLAMINE-KINASE-RXN)
   enzyme: ethanolamine kinase, encoded by E_GWEUK.8.578.1, EUGENE.0100010238, EUGENE1.1.0200012090
11. H+ + O-phosphoethanolamine + CTP => CDP-ethanolamine + diphosphate (EC 2.7.7.14; 2.7.7.14-RXN)
   enzyme: ethanolamine-phosphate cytidylyltransferase, encoded by EUGENE.0900010224
12. a 1,2-diacyl-sn-glycerol + CDP-ethanolamine => a phosphatidylethanolamine + CMP + H+ (EC 2.7.8.1; ETHANOLAMINEPHOSPHOTRANSFERASE-RXN)
   enzyme: 1,2-diacyl-sn-glycerol ethanolaminephosphotransferase, encoded by OST_07_012_045
[phosphatidylserine and phosphatidylethanolamine biosynthesis I]
13. a CDP-diacylglycerol + L-serine => CMP + a phosphatidylserine + H+ (EC 2.7.8.8; PHOSPHASERSYN-RXN)
   enzyme: phosphatidylserine synthase, encoded by GWEUK.11.202.1
14. a phosphatidylserine + H+ => a phosphatidylethanolamine + CO2 (EC 4.1.1.65; PHOSPHASERDECARB-RXN)
   no enzyme is linked to this step in the database
[phosphatidylcholine biosynthesis I]
15. choline + ATP => H+ + phosphocholine + ADP (EC 2.7.1.32; CHOLINE-KINASE-RXN)
   no enzyme is linked to this step in the database
16. H+ + phosphocholine + CTP => CDP-choline + diphosphate (EC 2.7.7.15; 2.7.7.15-RXN)
   no enzyme is linked to this step in the database
17. a 1,2-diacyl-sn-glycerol + CDP-choline => a phosphatidylcholine + CMP + H+ (EC 2.7.8.2; RXN-5781)
   enzyme: diacylglycerol cholinephosphotransferase, encoded by GWEUK.3.633.1, OST_07_012_045
[phosphatidylcholine biosynthesis II]
18. S-adenosyl-L-methionine + O-phosphoethanolamine => H+ + S-adenosyl-L-homocysteine + N-methylethanolamine phosphate (EC 2.1.1.103; 2.1.1.103-RXN)
   no enzyme is linked to this step in the database
19. S-adenosyl-L-methionine + N-methylethanolamine phosphate => H+ + N-dimethylethanolamine phosphate + S-adenosyl-L-homocysteine (EC 2.1.1.103; RXN-5642)
   no enzyme is linked to this step in the database
20. S-adenosyl-L-methionine + N-dimethylethanolamine phosphate => H+ + phosphocholine + S-adenosyl-L-homocysteine (EC 2.1.1.103; RXN-5643)
   no enzyme is linked to this step in the database
[phosphatidylcholine biosynthesis III]
21. H+ + N-methylethanolamine phosphate + CTP => CDP-N-methylethanolamine + diphosphate (EC 2.7.7.57; 2.7.7.57-RXN)
   no enzyme is linked to this step in the database
   follows step 18
22. CDP-N-methylethanolamine + a 1,2-diacyl-sn-glycerol => a phosphatidyl-N-methylethanolamine + CMP + H+ (EC 2.7.8; RXN4FS-1)
   no enzyme is linked to this step in the database
23. S-adenosyl-L-methionine + a phosphatidyl-N-methylethanolamine => a phosphatidyl-N-dimethylethanolamine + H+ + S-adenosyl-L-homocysteine (EC 2.1.1.71; 2.1.1.71-RXN)
   enzyme: phosphatidyl-N-methylethanolamine N-methyltransferase, encoded by EUGENE.0300010048
24. S-adenosyl-L-methionine + a phosphatidyl-N-dimethylethanolamine => a phosphatidylcholine + S-adenosyl-L-homocysteine + H+ (EC 2.1.1.71; RXN4FS-2)
   no enzyme is linked to this step in the database
[phosphatidylcholine biosynthesis IV]
25. H+ + N-dimethylethanolamine phosphate + CTP => CDP-N-dimethylethanolamine + diphosphate (EC 2.7.7; RXN4FS-3)
   follows step 19
26. CDP-N-dimethylethanolamine + a 1,2-diacyl-sn-glycerol => a phosphatidyl-N-dimethylethanolamine + CMP + H+ (EC 2.7.8; RXN4FS-4)
27. a phosphatidylethanolamine + L-serine <=> a phosphatidylserine + ethanolamine (EC 2.7.8.29; RXN-1382)
   no enzyme is linked to this step in the database
28. a CDP-diacylglycerol + myo-inositol => a 1-phosphatidyl-1D-myo-inositol + CMP + H+ (EC 2.7.8.11; 2.7.8.11-RXN)
   enzyme: phosphatidylinositol synthase, encoded by GWEUK.19.88.1

Genes (19): GENEWISE_EXT.C_CHR_160282, EUGENE.0200010222, EUGENE1.1.0200012220, EUGENE.1400010375, EUGENE.0700010341, E_GWEUK.4.333.1, EUGENE.0700010078, EUGENE.0700010138, E_GWEUK.12.267.1, GWEUK.14.252.1, E_GWEUK.8.578.1, EUGENE.0100010238, EUGENE1.1.0200012090, EUGENE.0900010224, OST_07_012_045, GWEUK.11.202.1, GWEUK.3.633.1, EUGENE.0300010048, GWEUK.19.88.1

Identifier: PHOSLIPSYN2-PWY
Synonyms: phosphoglyceride biosynthesis
Pathway class: Phospholipid Biosynthesis
Evidence in the reference record: author statement

Summary (from the reference record of this pathway):
Phospholipids are the major structural components of biological membranes. Some phospholipids (i.e. phosphatidylinositol) also serve as important lipid-signaling molecules. In plants, phospholipids predominate extra-chloroplast membranes including the plasma membrane, mitochondria membrane, endoplasmic reticulum, and microsomal membrane, with phosphatidylcholine and phosphatidylethanolamine being the major constituents. On the other hand, glycolipids predominate chloroplast envolope and thylakoid membranes. Phosphatidylglycerol is the only phospholipid found in chloroplast thylakoids, and is critical for the structural and functional integrity of the thylakoid membranes. Phospholipids are mostly synthesized in the endoplasmic reticulum membrane. Once synthesized, they are transported to other phospholipid containing membranes. However, genetic and biochemical evidence has demonstrated that phosphatidylglycerol can be synthesized in the plastids[PMID 16774646]. In addition, mitochondria also contain enzymes for phospholipid synthesis, thus we cannot rule out the possibility that phospholipids can be synthesized there.
